MapMan bin: Protein biosynthesis > organelle machinery > peptide deformylation > formylmethionine deformylase (PDF)
Species: Daucus carota
Database: MapMan bin assignment (PLAZA 5.0)
Identifier: 17.7.6.1
Parent bin: Protein biosynthesis > organelle machinery > peptide deformylation

Genes assigned to this bin (2):
- DCAR_025491
- DCAR_011234
